Ubiquinone biosynthesis in Burkholderia gladioli BSR3

Class: Cofactor biosynthesis. Proteins placed by automatic annotation (unreviewed entries).

Member: chorismate lyase (EC 4.1.3.40). Genes: ubiC (bgla_1g30290, F2LF03)
  chorismate = 4-hydroxybenzoate + pyruvate [RHEA:16505]
Member: 4-hydroxybenzoate polyprenyltransferase (EC 2.5.1.39). Genes: ubiA (bgla_1g06530, F2L970)
  all-trans-octaprenyl diphosphate + 4-hydroxybenzoate = 4-hydroxy-3-(all-trans-octaprenyl)benzoate + diphosphate [RHEA:27782]
Member: 2-methoxy-6-polyprenyl-1,4-benzoquinol methylase (EC 2.1.1.201); demethylmenaquinone methyltransferase (EC 2.1.1.163). Genes: ubiE (bgla_1g34420, F2LBW2)
  a 2-methoxy-6-(all-trans-polyprenyl)benzene-1,4-diol + S-adenosyl-L-methionine = a 5-methoxy-2-methyl-3-(all-trans-polyprenyl)benzene-1,4-diol + S-adenosyl-L-homocysteine + H(+) [RHEA:28286]
  a 2-demethylmenaquinol + S-adenosyl-L-methionine = a menaquinol + S-adenosyl-L-homocysteine + H(+) [RHEA:42640]
Member: 4-hydroxy-3-polyprenylbenzoate decarboxylase (EC 4.1.1.98). Genes: ubiD (bgla_1g08420, F2L9D6)
  a 4-hydroxy-3-(all-trans-polyprenyl)benzoate + H(+) = a 2-(all-trans-polyprenyl)phenol + CO2 [RHEA:41680]
Member: 3-demethylubiquinol 3-O-methyltransferase (EC 2.1.1.64); 2-polyprenyl-6-hydroxyphenol methylase (EC 2.1.1.222). Genes: ubiG (bgla_1g09550, F2LC13)
  a 3-demethylubiquinol + S-adenosyl-L-methionine = a ubiquinol + S-adenosyl-L-homocysteine + H(+) [RHEA:44380]
  a 3-(all-trans-polyprenyl)benzene-1,2-diol + S-adenosyl-L-methionine = a 2-methoxy-6-(all-trans-polyprenyl)phenol + S-adenosyl-L-homocysteine + H(+) [RHEA:31411]
Member: 3-demethoxyubiquinol 3-hydroxylase (EC 1.14.99.60). Genes: coq7 (bgla_1g04890, F2L7H7)
  a 5-methoxy-2-methyl-3-(all-trans-polyprenyl)benzene-1,4-diol + AH2 + O2 = a 3-demethylubiquinol + A + H2O [RHEA:50908]
Other members. Genes: bgla_1g04670 (F2L7F5), bgla_1g06220 (F2L7Q3), ubiB (bgla_1g34390, F2LBV9), ubiJ (bgla_1g34400, F2LBW0), ubiK (bgla_1g35580, F2LE44)
